Nucleotide excision repair - Mucilaginibacter gossypii
KEGG pathway mgos03420
Organism: Mucilaginibacter gossypii (Prokaryotes > Bacteria > Bacteroidota > Mucilaginibacter)
Projected from a reference pathway through KEGG orthologs, so not all of it need apply to this organism.
Class: Genetic Information Processing > Replication and repair

Genes:
- mfd (DIU38_026310): transcription-repair coupling factor [K03723; EC 5.6.2.4]
- uvrA (DIU38_016435): excinuclease ABC subunit [K03701]
- uvrA (DIU38_021110): excinuclease ABC subunit UvrA [K03701]
- uvrA (DIU38_027280): excinuclease ABC subunit UvrA [K03701]
- uvrB (DIU38_021470): excinuclease ABC subunit UvrB [K03702]
- DIU38_030385: excinuclease ABC subunit
